Cellular respiration > oxidative phosphorylation > cytochrome c reductase complex > component QCR8
Erigeron canadensis, MapMan bin assignment (PLAZA 5.0)

Identifier: 2.4.3.7
Parent bin: Cellular respiration > oxidative phosphorylation > cytochrome c reductase complex

Genes assigned to this bin (2):
- ECA248G3374
- ECA236G4577
